16S rRNA modification in Moellerella wisconsensis W65

Genome GCF_022592395.1 (Gammaproteobacteria); 12 of 16 orthologous groups present.

- RsmA, 16S rRNA A1518 and A1519 N6-dimethyltransferase RsmA/KsgA/DIM1 (COG0030; EC 2.1.1.182): MNY66_RS02500 (WP_047255159.1, 270 aa)
- RsmB, 16S rRNA C967 or C1407 C5-methylase, RsmB/RsmF family (COG0144; EC 2.1.1.176): MNY66_RS14995 (WP_047254569.1, 427 aa)
- RsmC, 16S rRNA G1207 or 23S rRNA G1835 methylase RsmC/RlmG (COG2813; EC 2.1.1.172;EC 2.1.1.174): MNY66_RS13395 (WP_241501064.1, 337 aa)
- RsmD, 16S rRNA G966 N2-methylase RsmD (COG0742; EC 2.1.1.171): MNY66_RS01940 (WP_047256255.1, 193 aa)
- RsmE, 16S rRNA U1498 N3-methylase RsmE (COG1385; EC 2.1.1.193): MNY66_RS03215 (WP_047255378.1, 243 aa)
- RsmG, 16S rRNA G527 N7-methylase RsmG (COG0357; EC 2.1.1.170): MNY66_RS00150 (WP_241501196.1, 207 aa)
- RmsH, 16S rRNA C1402 N4-methylase RsmH (COG0275; EC 2.1.1.199): MNY66_RS11280 (WP_241500877.1, 317 aa)
- RsmI, 16S rRNA C1402 (ribose-2'-O) methylase RsmI (COG0313; EC 2.1.1.198): MNY66_RS02265 (WP_241501345.1, 290 aa)
- RimM, 16S rRNA maturation factor RimM (COG0806): MNY66_RS03445 (WP_047255022.1, 181 aa)
- RsuA, 16S rRNA U516 or 23S rRNA U2605 pseudouridylate synthase RsuA (COG1187; EC 5.4.99.19): MNY66_RS02440 (WP_241501354.1, 293 aa), MNY66_RS08390 (WP_047256166.1, 318 aa), MNY66_RS09260 (WP_047256921.1, 227 aa), MNY66_RS09565 (WP_241500741.1, 234 aa)
- YbeY, 16S rRNA maturation RNase YbeY (COG0319): MNY66_RS03740 (WP_047255753.1, 155 aa)
- RlmE, 16S rRNA U1369 methylase RlmE/FtsJ (COG0293): MNY66_RS14375 (WP_047257513.1, 209 aa)
Not found in this genome: IMP4 (COG2136), Nop10 (COG2260), Tsr3 (COG2042), GAR1 (COG3277)
